Methionine Metabolism in Corynebacterium kutscheri DSM 20755
Subsystem of EMBL GEMs Corynebacterium kutscheri DSM 20755, a genome-scale metabolic model of Corynebacterium kutscheri DSM 20755. It holds 9 reactions and 7 genes.
The model file names no subsystems; reactions are grouped by the subsystem or pathway that their identifiers have in BiGG, VMH, KEGG or MetaCyc, so a group may be only a fragment of its pathway.

reaction | equation | compartment | EC | gene rule | PMID
AHCi: Adenosylhomocysteinase | S-Adenosyl-L-homocysteine + H2O ⇌ Adenosine + L-Homocysteine | cytosol | 3.3.1.1 | WP_046438825.1 | -
HCYSMT: Homocysteine S-methyltransferase | S-Adenosyl-L-methionine + L-Homocysteine → S-Adenosyl-L-homocysteine + H+ + L-Methionine | cytosol | 2.1.1.10 | WP_052735833.1 | -
CYTOM: Cytosine 5 methyltransferase | S-Adenosyl-L-methionine + Cytosine ⇌ S-Adenosyl-L-homocysteine + H+ + 5-Methylcytosine | cytosol | 2.1.1.37 | - | -
METAT: Methionine adenosyltransferase | ATP + H2O + L-Methionine → S-Adenosyl-L-methionine + Phosphate + Diphosphate | cytosol | 2.5.1.6 | WP_046439515.1 | -
METOX1s: Methionine oxidation (spontaneous) | Hydrogen peroxide + L-Methionine → H2O + L-Methionine Sulfoxide | cytosol | - | none (spontaneous) | -
METSOXR1: L-methionine-S-oxide reductase | L-Methionine Sulfoxide + Reduced thioredoxin → H2O + L-Methionine + Oxidized thioredoxin | cytosol | 1.8.4.14 | WP_046440774.1 and WP_046440960.1 | -
METOX2s: Methionine oxidation 2 (spontaneous) | Hydrogen peroxide + L-Methionine → H2O + L-methionine-R-sulfoxide | cytosol | - | none (spontaneous) | -
METSOXR2: L-methionine-R-sulfoxide reductase | L-methionine-R-sulfoxide + Reduced thioredoxin → H2O + L-Methionine + Oxidized thioredoxin | cytosol | 1.8.4.14 | WP_046439610.1 | -
METS: Methionine synthase | 5-Methyltetrahydrofolate + L-Homocysteine → H+ + L-Methionine + 5,6,7,8-Tetrahydrofolate | cytosol | 2.1.1.13 | WP_046439397.1 | -